glycogen biosynthesis I (from ADP-D-Glucose) in Globisporangium ultimum
Subsystem of 16bestgem Pythium ultimum, a genome-scale metabolic model of Globisporangium ultimum. It holds 3 reactions and 7 genes.

1. alpha-D-Glucose 1-phosphate 1,6-phosphomutase (PHOSPHOGLUCMUT-RXN)
   α-D-glucopyranose 1-phosphate <=> D-glucopyranose 6-phosphate  (cytosol)
   Genes: (PYU1_T001767) or (PYU1_T009823) or (PYU1_T011618) or (PYU1_T002957 and PYU1_T002947) or (PYU1_T002957) or (PYU1_T002947)

2. (1->4)-alpha-D-glucan:(1->4)-alpha-D-glucan 6-alpha-D-[(1->4)-alpha-D-glucano]-transferase (GLYCOGEN-BRANCH-RXN)
   a (1→4)-α-D-glucan => a glycogen  (cytosol)
   Genes: PYU1_T006447

3. ADP-glucose:1,4-alpha-D-glucan 4-alpha-D-glucosyltransferase (GLYCOGENSYN-RXN)
   ADP-α-D-glucose + a (1→4)-α-D-glucan <=> ADP + a (1→4)-α-D-glucan  (cytosol)
   Genes: PYU1_T007930